One subsystem of EMBL GEMs Thalassospira profundimaris WP0211, a genome-scale metabolic model of Thalassospira profundimaris WP0211: 4 reactions and 2 genes.
The model file names no subsystems; reactions are grouped by the subsystem or pathway that their identifiers have in BiGG, VMH, KEGG or MetaCyc, so a group may be only a fragment of its pathway.

reaction | equation | compartment | EC | gene rule | PMID
4 amino 5 hydroxymethyl 2 methylpyrimidine synthetase | 5-amino-1-(5-phospho-D-ribosyl)imidazole + H2O → 4-Amino-5-hydroxymethyl-2-methylpyrimidine + Glycolaldehyde + 0.5 O2 + Phosphate | cytosol | - | - | -
Uroporphyrinogen methyltransferase | 2 S-Adenosyl-L-methionine + Uroporphyrinogen III → 2 S-Adenosyl-L-homocysteine + 2 H+ + Dihydrosirohydrochlorin | cytosol | 2.1.1.107 | WP_008888930.1 | -
Sirohydrochlorin dehydrogenase  NAD | NAD+ + Dihydrosirohydrochlorin → H+ + NADH + Sirohydrochlorin | cytosol | 1.3.1.76 | - | -
Sirohydrochlorin ferrochetalase | Fe2+ + Sirohydrochlorin → 2 H+ + Siroheme | cytosol | 4.99.1.4 | WP_008888903.1 | -

Subsystem: Coenzymes and prosthetic groups